EMBL GEMs Oceanicaulis alexandrii DSM 11625: Folate Metabolism
Organism: Oceanicaulis alexandrii DSM 11625
12 reactions and 9 genes.
The model file names no subsystems; reactions are grouped by the subsystem or pathway that their identifiers have in BiGG, VMH, KEGG or MetaCyc, so a group may be only a fragment of its pathway.

1. Alkaline phosphatase  Dihydroneopterin (AKP1), EC 3.1.3.1
   2-Amino-4-hydroxy-6-(erythro-1,2,3-trihydroxypropyl)dihydropteridine triphosphate + 3 H2O → Dihydroneopterin + 2 H+ + 3 Phosphate  (cytosol)
   Genes: WP_022701473.1

2. Glycolaldehyde dehydrogenase (GCALDD), EC 1.2.1.21
   Glycolaldehyde + H2O + NAD+ → Glycolate + 2 H+ + NADH  (cytosol)
   Genes: WP_022701852.1

3. 2-amino-4-hydroxy-6-hydroxymethyldihydropteridine diphosphokinase (HPPK)
   ATP + 2 Amino 4 hydroxy 6 hydroxymethyl 7 8 dihydropteridine → AMP + H+ + 2 Amino 4 hydroxy 6 hydroxymethyl 7 8 dihydropteridine diphosphate  (cytosol)
   Genes: WP_084683519.1

4. Dihydropteroate synthase (FOLD3), EC 2.5.1.15
   4-Aminobenzoate + 2 Amino 4 hydroxy 6 hydroxymethyl 7 8 dihydropteridine diphosphate → Dihydropteroate + Diphosphate  (cytosol)
   Genes: WP_022700387.1 or WP_084683519.1

5. Methylenetetrahydrofolate dehydrogenase (NADP) (MTHFD), EC 1.5.1.5
   5,10-Methylenetetrahydrofolate + NADP+ ⇌ 5,10-Methenyltetrahydrofolate + NADPH  (cytosol)
   Genes: WP_022700954.1

6. Methenyltetrahydrofolate cyclohydrolase (MTHFC), EC 3.5.4.9
   H2O + 5,10-Methenyltetrahydrofolate ⇌ 10-Formyltetrahydrofolate + H+  (cytosol)
   Genes: WP_022700954.1

7. Tetrahydrofolate aminomethyltransferase (THFAT), EC 2.1.2.10
   H2O + 5,10-Methenyltetrahydrofolate → 5-Formyltetrahydrofolate + H+  (cytosol)
   Genes: WP_022702205.1

8. 5 formethyltetrahydrofolate cyclo ligase (FTHFCL), EC 6.3.3.2
   5-Formyltetrahydrofolate + ATP → ADP + 5,10-Methenyltetrahydrofolate + Phosphate  (cytosol)
   Genes: WP_022700433.1

9. 5-Formyltetrahydrofolate (GLUFT), EC 2.1.2.5
   5-Formyltetrahydrofolate + L-Glutamate + H+ → 5,6,7,8-Tetrahydrofolate + N-Formyl-L-glutamate  (cytosol)

10. Methylenetetrahydrofolate dehydrogenase  NAD (MTHFD2i), EC 1.5.1.15
   5,10-Methylenetetrahydrofolate + NAD+ → 5,10-Methenyltetrahydrofolate + NADH  (cytosol)
   Genes: WP_022701364.1

11. 5,10-methylenetetrahydrofolate reductase (NADH) (MTHFR2), EC 1.5.1.20
   2 H+ + 5,10-Methylenetetrahydrofolate + NADH → 5-Methyltetrahydrofolate + NAD+  (cytosol)
   Genes: WP_051143328.1

12. 5,10-methylenetetrahydrofolate reductase (NADH) (MTHFR2_1), EC 1.5.1.20
   H+ + 5,10-Methylenetetrahydrofolate + NADH → 5-Methyltetrahydrofolate + NAD+  (cytosol)
   Genes: WP_051143328.1